Heme O biosynthesis in Paenibacillus popilliae ATCC 14706

Class: Porphyrin-containing compound metabolism. Proteins placed by automatic annotation (unreviewed entries).

Sub-pathway: heme O from protoheme
Step 1 of 1: heme o synthase (EC 2.5.1.141). Genes: ctaB (PPOP_1302, M9LGY3)
  heme b + (2E,6E)-farnesyl diphosphate + H2O = Fe(II)-heme o + diphosphate [RHEA:28070]
